Organism: Galbitalea soli. Proteins placed by automatic annotation (unreviewed entries).

Other members. Genes: rfbD (G3T37_08150, A0A7C9PND8)

Pathway: dTDP-L-rhamnose biosynthesis (carbohydrate biosynthesis) in Galbitalea soli.
